Coenzyme A biosynthesis in Zemynaea arenosa

Class: Cofactor biosynthesis. Proteins placed by automatic annotation (unreviewed entries).

Sub-pathway: CoA from (R)-pantothenate
Step 1 of 5: pantothenate kinase (EC 2.7.1.33). Genes: coaX (E4L96_12585, A0A4Y9SAV8)
  (R)-pantothenate + ATP = (R)-4'-phosphopantothenate + ADP + H(+) [RHEA:16373]
Step 3 of 5: phosphopantothenoylcysteine decarboxylase (EC 4.1.1.36); phosphopantothenate--cysteine ligase (CTP) (EC 6.3.2.5). Genes: coaBC (E4L96_20405, A0A4Y9RWB6)
  N-[(R)-4-phosphopantothenoyl]-L-cysteine + H(+) = (R)-4'-phosphopantetheine + CO2 [RHEA:16793]
  (R)-4'-phosphopantothenate + L-cysteine + CTP = N-[(R)-4-phosphopantothenoyl]-L-cysteine + CMP + diphosphate + H(+) [RHEA:19397]
Step 4 of 5: pantetheine-phosphate adenylyltransferase (EC 2.7.7.3). Genes: coaD (E4L96_02680, A0A4Y9STT1)
  (R)-4'-phosphopantetheine + ATP + H(+) = 3'-dephospho-CoA + diphosphate [RHEA:19801]
Step 5 of 5: dephospho-CoA kinase (EC 2.7.1.24). Genes: coaE (E4L96_13095, A0A4Y9SCM2)
  3'-dephospho-CoA + ATP = ADP + CoA + H(+) [RHEA:18245]
